Guanine degradation in Penicillium italicum

Class: Purine metabolism. Proteins placed by automatic annotation (unreviewed entries).

Sub-pathway: xanthine from guanine
Step 1 of 1: guanine deaminase (EC 3.5.4.3). Genes: PITC_017250 (A0A0A2L1R1)
  guanine + H2O + H(+) = xanthine + NH4(+) [RHEA:14665]
